AMP biosynthesis via de novo pathway in Sphingobium vermicomposti

Class: Purine metabolism. Proteins placed by automatic annotation (unreviewed entries).

Sub-pathway: AMP from IMP
Step 1 of 2: adenylosuccinate synthase (EC 6.3.4.4). Genes: purA (FHS54_000722, A0A846M2D8)
  IMP + L-aspartate + GTP = N(6)-(1,2-dicarboxyethyl)-AMP + GDP + phosphate + 2 H(+) [RHEA:15753]
Step 2 of 2: adenylosuccinate lyase (EC 4.3.2.2). Genes: FHS54_002064 (A0A846MG69)
  (2S)-2-[5-amino-1-(5-phospho-beta-D-ribosyl)imidazole-4-carboxamido]succinate = 5-amino-1-(5-phospho-beta-D-ribosyl)imidazole-4-carboxamide + fumarate [RHEA:23920]
  N(6)-(1,2-dicarboxyethyl)-AMP = fumarate + AMP [RHEA:16853]
